Glycine and Serine Metabolism in Colwellia piezophila ATCC BAA 637
Subsystem of EMBL GEMs Colwellia piezophila ATCC BAA 637, a genome-scale metabolic model of Colwellia piezophila ATCC BAA 637. It holds 10 reactions and 10 genes.
The model file names no subsystems; reactions are grouped by the subsystem or pathway that their identifiers have in BiGG, VMH, KEGG or MetaCyc, so a group may be only a fragment of its pathway.

- NADP+ + D-Serine ⇌ 2-Aminomalonate semialdehyde + H+ + NADPH in the cytosol. D-serine dehydrogenase, encoded by WP_019028962.1.
- NADP+ + L-Serine ⇌ 2-Aminomalonate semialdehyde + H+ + NADPH in the cytosol. L-serine dehydrogenase (EC 1.1.1.276), encoded by WP_019028962.1.
- ATP + (R)-Glycerate → D-Glycerate 2-phosphate + ADP + H+ in the cytosol. Glycerate kinase (EC 2.7.1.31), no gene assigned.
- 3-Phospho-D-glycerate + NAD+ → 3-Phosphohydroxypyruvate + H+ + NADH in the cytosol. Phosphoglycerate dehydrogenase (EC 1.1.1.95), encoded by WP_019027059.1.
- 3-Phosphohydroxypyruvate + L-Glutamate → 2-Oxoglutarate + O-Phospho-L-serine in the cytosol. Phosphoserine transaminase (EC 2.6.1.52), encoded by WP_019027919.1.
- H2O + O-Phospho-L-serine → Phosphate + L-Serine in the cytosol. Phosphoserine phosphatase (L-serine) (EC 3.1.3.3), encoded by WP_019029464.1 or WP_019029533.1.
- L-Serine + 5,6,7,8-Tetrahydrofolate ⇌ Glycine + H2O + 5,10-Methylenetetrahydrofolate in the cytosol. Glycine hydroxymethyltransferase, reversible (EC 2.1.2.1), encoded by WP_019026605.1.
- Acetyl-CoA + Glycine ⇌ L-2-Amino-3-oxobutanoate + CoA in the cytosol. Glycine C-acetyltransferase (EC 2.3.1.37), encoded by WP_019029684.1.
- L-Serine → Ammonium + Pyruvate in the cytosol. L-serine deaminase (EC 4.3.1.19), encoded by WP_019025870.1 or WP_019029737.1.
- NAD+ + L-Threonine → L-2-Amino-3-oxobutanoate + H+ + NADH in the cytosol. L-threonine dehydrogenase (EC 1.1.1.103), encoded by WP_019029686.1.

Genes: WP_019028962.1, WP_019026605.1, WP_019029684.1, WP_019027059.1, WP_019027919.1, WP_019029464.1, WP_019029533.1, WP_019025870.1, WP_019029737.1, WP_019029686.1